D-ribose degradation in Lentzea guizhouensis

Class: Carbohydrate metabolism. Proteins placed by automatic annotation (unreviewed entries).

Sub-pathway: D-ribose 5-phosphate from beta-D-ribopyranose
Step 2 of 2: ribokinase (EC 2.7.1.15). Genes: rbsK (BBK82_14705, A0A1B2HHD9)
  D-ribose + ATP = D-ribose 5-phosphate + ADP + H(+) [RHEA:13697]
